Organism: Beta vulgaris
Source: MapMan bin assignment (PLAZA 5.0)

Genes assigned to this bin (1):
- EL10Ac1g00296

MapMan bin: Photosynthesis > photophosphorylation > linear electron flow > ferredoxin-NADP reductase (FNR) activity > FNR membrane-tethering > FNR-recruitment protein (TROL)
Identifier: 1.1.5.2.2.1
Parent bin: Photosynthesis > photophosphorylation > linear electron flow > ferredoxin-NADP reductase (FNR) activity > FNR membrane-tethering
